Polypeptide chain elongation in Winmispira thermophila DSM 6578

Class: Protein biosynthesis. Proteins placed by automatic annotation (unreviewed entries).

Other members. Genes: efp (Spith_0887, G0GBT3)
